Dimethylallyl diphosphate biosynthesis in Ketobacter alkanivorans

Class: Isoprenoid biosynthesis. Proteins placed by automatic annotation (unreviewed entries).

Sub-pathway: dimethylallyl diphosphate from (2E)-4-hydroxy-3-methylbutenyl diphosphate
Step 1 of 1: 4-hydroxy-3-methylbut-2-enyl diphosphate reductase (EC 1.17.7.4). Genes: ispH (Kalk_05805, A0A2K9LHW8)
  dimethylallyl diphosphate + 2 oxidized [2Fe-2S]-[ferredoxin] + H2O = (2E)-4-hydroxy-3-methylbut-2-enyl diphosphate + 2 reduced [2Fe-2S]-[ferredoxin] + 2 H(+) [RHEA:24825]
  isopentenyl diphosphate + 2 oxidized [2Fe-2S]-[ferredoxin] + H2O = (2E)-4-hydroxy-3-methylbut-2-enyl diphosphate + 2 reduced [2Fe-2S]-[ferredoxin] + 2 H(+) [RHEA:24488]
